Organism: Agrobacterium deltaense NCPPB 1641. Proteins placed by automatic annotation (unreviewed entries).

Sub-pathway: 2-hydroxy-3-oxosuccinate from L-tartrate
Step 1 of 1: D-malate dehydrogenase (decarboxylating) (EC 1.1.1.83); tartrate dehydrogenase (EC 1.1.1.93); tartrate decarboxylase (EC 4.1.1.73). Genes: ttuC (AGR7A_Lc120886, A0A1S7U0N3)
  (R)-malate + NAD(+) = pyruvate + CO2 + NADH [RHEA:18365]
  (2R,3R)-tartrate + NAD(+) = 2-hydroxy-3-oxosuccinate + NADH + H(+) [RHEA:15209]
  (2R,3R)-tartrate + H(+) = (R)-glycerate + CO2 [RHEA:13317]
  (2R,3S)-tartrate + NAD(+) = 2-hydroxy-3-oxosuccinate + NADH + H(+) [RHEA:16457]
  tartrate + NAD(+) = 2-hydroxy-3-oxosuccinate + NADH + H(+) [RHEA:18853]

Pathway: tartrate degradation (carbohydrate acid metabolism) in Agrobacterium deltaense NCPPB 1641.
